# Lipid metabolism > phytosterol biosynthesis > phytosterol glycosylation > UDP-glucose:sterol glucosyltransferase

Organism: Oryza sativa Kitaake
Source: MapMan bin assignment (PLAZA 5.0)

Genes assigned to this bin (3):
- OsKitaake07g116500
- OsKitaake04g013200
- OsKitaake01g412501

Identifier: 5.5.3.1
Parent bin: Lipid metabolism > phytosterol biosynthesis > phytosterol glycosylation
